One subsystem of AGORA2 Staphylococcus simulans ACS 120 V Sch1, a genome-scale metabolic model of Staphylococcus simulans ACS 120 V Sch1, version 2.01: 11 reactions and 13 genes.

- 1-Pyrroline-5-carboxylate + 2 H2O + NAD+ -> L-glutamate + H+ + NADH in the cytosol. 1-pyrroline-5-carboxylate dehydrogenase (EC 1.5.1.12), encoded by g.28050.CDS.2171. MetaNetX MNXR69619.
- ATP + L-glutamate + Ammonium -> ADP + L-glutamine + H+ + phosphate in the cytosol. Glutamine Synthetase (EC 6.3.1.2), encoded by 883166.5.1300_18.peg. Rhea 16172; KEGG R00253; MetaNetX MNXR100024.
- 2 L-glutamate + NADP+ <-> 2-Oxoglutarate + L-glutamine + H+ + NADPH in the cytosol. L-Glutamate:NADP+ oxidoreductase (transaminating) (EC 1.4.1.13), encoded by g.28050.CDS.209 and g.28050.CDS.291. MetaNetX MNXR31609.
- 2-Oxoglutarate + D-alanine <-> D-Glutamate + Pyruvate in the cytosol. D-alanine transaminase (EC 2.6.1.21), encoded by g.28050.CDS.1519. MetaNetX MNXR629.
- D-Glutamate <-> L-glutamate in the cytosol. glutamate racemase (EC 5.1.1.3), encoded by 883166.5.1053.peg. MetaNetX MNXR31606.
- L-glutamate + H+ -> 4-Aminobutanoate + CO2 in the cytosol. Glutamate Decarboxylase (EC 4.1.1.15), encoded by g.28050.CDS.2055. Rhea 17788; KEGG R00261; MetaNetX MNXR95942.
- L-glutamate + H2O + NAD+ -> 2-Oxoglutarate + H+ + NADH + Ammonium in the cytosol. glutamate dehydrogenase (NAD) (EC 1.4.1.4), encoded by 883166.5.2334_6.peg. MetaNetX MNXR82979.
- L-glutamate + H2O + NADP+ <-> 2-Oxoglutarate + H+ + NADPH + Ammonium in the cytosol. glutamate dehydrogenase (NADP) (EC 1.4.1.4), encoded by 883166.5.2334_2.peg. MetaNetX MNXR82980.
- 2-Oxoglutarate + L-glutamine + H+ + NADH -> 2 L-glutamate + NAD+ in the cytosol. glutamate synthase (NADH2) (EC 1.4.1.13), encoded by 883166.5.867_1.peg or 883166.5.868_2.peg. MetaNetX MNXR31608.
- 2-Oxoglutarate + L-glutamine + H+ + NADPH -> 2 L-glutamate + NADP+ in the cytosol. glutamate synthase (NADPH) (EC 1.4.1.13), encoded by 883166.5.peg.867 or 883166.5.peg.868.
- L-Glutamate 5-semialdehyde + H2O + NAD+ -> L-glutamate + 2 H+ + NADH in the cytosol. 1-pyrroline-5-carboxylate dehydrogenase (EC 1.5.1.12), encoded by g.28050.CDS.2171. MetaNetX MNXR32297.

Genes: g.28050.CDS.1519, 883166.5.1300_18.peg, g.28050.CDS.2055, 883166.5.2334_6.peg, 883166.5.2334_2.peg, g.28050.CDS.209, g.28050.CDS.291, 883166.5.1053.peg, 883166.5.867_1.peg, 883166.5.868_2.peg, 883166.5.peg.867, 883166.5.peg.868, g.28050.CDS.2171

Subsystem: Glutamate metabolism